Pathway: Cornified envelope formation - Mycosarcoma maydis
KEGG pathway uma04382
Organism: Mycosarcoma maydis (Eukaryotes > Fungi > Basidiomycetes > Ustilaginomycetes)
Derived from the reference map by orthology, which does not show that the pathway is active here.
Only part of this genome's gene assignments is listed here.
Class: Organismal Systems > Development and regeneration

Genes:
* UMAG_03515: hypothetical protein [K00654; EC 2.3.1.50]
* UMAG_10624: hypothetical protein [K00654; EC 2.3.1.50]
* UMAG_04496: hypothetical protein [K00720; EC 2.4.1.80]
* UMAG_01232: hypothetical protein [K01372; EC 3.4.22.40]
* UMAG_11525: phosphoprotein phosphatase 2A catalytic subunit PPH22 [K04382; EC 3.1.3.16]
* UMAG_10497: hypothetical protein [K04708; EC 1.1.1.102]
* UMAG_04063: hypothetical protein [K08726; EC 3.3.2.10, 3.1.3.76]
